Phospholipid metabolism in Ignatzschineria indica

Class: Lipid metabolism. Proteins placed by automatic annotation (unreviewed entries).

Member: acyl phosphate:glycerol-3-phosphate acyltransferase (EC 2.3.1.275). Genes: plsY (DC082_07125, A0A2U2AK26)
  an acyl phosphate + sn-glycerol 3-phosphate = a 1-acyl-sn-glycero-3-phosphate + phosphate [RHEA:34075]
Member: phosphate acyltransferase (EC 2.3.1.274). Genes: plsX (DC082_08510, A0A2U2AJC3)
  a fatty acyl-[ACP] + phosphate = an acyl phosphate + holo-[ACP] [RHEA:42292]
